EMBL GEMs Nonomuraea pusilla DSM 43357: Membrane Lipid Metabolism
Organism: Nonomuraea pusilla DSM 43357
51 reactions and 34 genes.
The model file names no subsystems; reactions are grouped by the subsystem or pathway that their identifiers have in BiGG, VMH, KEGG or MetaCyc, so a group may be only a fragment of its pathway.

1. Acyl-CoA dehydrogenase (butanoyl-CoA), EC 1.3.99.3
   Butanoyl-CoA + FAD ⇌ Crotonoyl-CoA + FADH2  (cytosol)
   Genes: WP_055501634.1 or WP_055505244.1 or WP_055505691.1 or WP_055506020.1 or WP_055510294.1 or WP_091103104.1 or WP_091105669.1

2. 3-hydroxyacyl-CoA dehydratase (3-hydroxybutanoyl-CoA), EC 4.2.1.55
   (S)-3-Hydroxybutanoyl-CoA ⇌ Crotonoyl-CoA + H2O  (cytosol)
   Genes: WP_091098666.1 or WP_091099329.1 or WP_091102140.1 or WP_091104183.1 or WP_091105100.1

3. Acyl-CoA dehydrogenase (hexanoyl-CoA), EC 1.3.99.3
   FAD + Hexanoyl-CoA (n-C6:0CoA) ⇌ FADH2 + Trans-Hex-2-enoyl-CoA  (cytosol)
   Genes: WP_055501634.1 or WP_055505244.1 or WP_055505691.1 or WP_055506020.1 or WP_055510294.1 or WP_091103104.1 or WP_091105669.1

4. 3-hydroxyacyl-CoA dehydratase (3-hydroxyhexanoyl-CoA), EC 4.2.1.74
   (S)-3-Hydroxyhexanoyl-CoA ⇌ H2O + Trans-Hex-2-enoyl-CoA  (cytosol)
   Genes: WP_091098666.1 or WP_091099329.1 or WP_091102140.1 or WP_091104097.1 or WP_091104183.1 or WP_091105100.1

5. Acyl-CoA dehydrogenase (octanoyl-CoA), EC 1.3.99.3
   FAD + Octanoyl-CoA (n-C8:0CoA) ⇌ FADH2 + Trans-Oct-2-enoyl-CoA  (cytosol)
   Genes: WP_055501634.1 or WP_055505244.1 or WP_055505691.1 or WP_055506020.1 or WP_055510294.1 or WP_091103104.1 or WP_091105669.1

6. 3-hydroxyacyl-CoA dehydratase (3-hydroxyoctanoyl-CoA), EC 4.2.1.74
   (S)-3-Hydroxyoctanoyl-CoA ⇌ H2O + Trans-Oct-2-enoyl-CoA  (cytosol)
   Genes: WP_091098666.1 or WP_091099329.1 or WP_091102140.1 or WP_091104097.1 or WP_091104183.1 or WP_091105100.1

7. Acyl-CoA dehydrogenase (dodecanoyl-CoA), EC 1.3.99.3
   Dodecanoyl-CoA (n-C12:0CoA) + FAD → Trans-Dodec-2-enoyl-CoA + FADH2  (cytosol)
   Genes: WP_055501634.1 or WP_055505244.1 or WP_055505691.1 or WP_055506020.1 or WP_055510294.1 or WP_091103104.1 or WP_091105669.1

8. 3-hydroxyacyl-CoA dehydratase (3-hydroxydodecanoyl-CoA), EC 4.2.1.74
   (S)-3-Hydroxydodecanoyl-CoA ⇌ Trans-Dodec-2-enoyl-CoA + H2O  (cytosol)
   Genes: WP_091098666.1 or WP_091099329.1 or WP_091102140.1 or WP_091104183.1 or WP_091105100.1

9. Acyl-CoA dehydrogenase (tetradecanoyl-CoA), EC 1.3.99.3
   FAD + Tetradecanoyl-CoA (n-C14:0CoA) ⇌ FADH2 + Trans-Tetradec-2-enoyl-CoA  (cytosol)
   Genes: WP_055501634.1 or WP_055505244.1 or WP_055505691.1 or WP_055506020.1 or WP_055510294.1 or WP_091103104.1 or WP_091105669.1

10. 3-cis-2-trans-enoyl-CoA isomerase, EC 5.3.3.8
   Tetradecenoyl-CoA (n-C14:1CoA) ⇌ Trans-Tetradec-2-enoyl-CoA  (cytosol)
   Genes: WP_091098666.1 or WP_091102140.1 or WP_091104183.1 or WP_091105100.1

11. 3-hydroxyacyl-CoA dehydratase (3-hydroxytetradecanoyl-CoA), EC 4.2.1.74
   (S)-3-Hydroxytetradecanoyl-CoA ⇌ H2O + Trans-Tetradec-2-enoyl-CoA  (cytosol)
   Genes: WP_091098666.1 or WP_091099329.1 or WP_091102140.1 or WP_091104097.1 or WP_091104183.1 or WP_091105100.1

12. Acyl-CoA dehydrogenase (octadecanoyl-CoA)
   FAD + Stearoyl-CoA (n-C18:0CoA) ⇌ FADH2 + Trans-Octadec-2-enoyl-CoA  (cytosol)
   Genes: WP_055501634.1 or WP_055505244.1 or WP_055505691.1 or WP_055506020.1 or WP_055510294.1 or WP_091103104.1 or WP_091105669.1

13. 3-cis-2-trans-enoyl-CoA isomerase, EC 5.3.3.8
   Octadecenoyl-CoA (n-C18:1CoA) ⇌ Trans-Octadec-2-enoyl-CoA  (cytosol)
   Genes: WP_091098666.1 or WP_091102140.1 or WP_091104183.1 or WP_091105100.1

14. 3-hydroxyacyl-CoA dehydratase (3-hydroxyoctadecanoyl-CoA), EC 4.2.1.134
   (S)-3-Hydroxyoctadecanoyl-CoA ⇌ H2O + Trans-Octadec-2-enoyl-CoA  (cytosol)
   Genes: WP_091098666.1 or WP_091099329.1 or WP_091102140.1 or WP_091104183.1 or WP_091105100.1

15. 3-cis-2-trans-enoyl-CoA isomerase, EC 5.3.3.8
   Hexadecenoyl-CoA (n-C16:1CoA) ⇌ Trans-Hexadec-2-enoyl-CoA  (cytosol)
   Genes: WP_091098666.1 or WP_091102140.1 or WP_091104183.1 or WP_091105100.1

16. Acyl-CoA dehydrogenase (hexadecanoyl-CoA), EC 1.3.99.3
   FAD + Palmitoyl-CoA (n-C16:0CoA) ⇌ FADH2 + Trans-Hexadec-2-enoyl-CoA  (cytosol)
   Genes: WP_055501634.1 or WP_055505244.1 or WP_055505691.1 or WP_055506020.1 or WP_055510294.1 or WP_091103104.1 or WP_091105669.1

17. 3-hydroxyacyl-CoA dehydratase (3-hydroxyhexadecanoyl-CoA), EC 4.2.1.74
   (S)-3-Hydroxyhexadecanoyl-CoA ⇌ H2O + Trans-Hexadec-2-enoyl-CoA  (cytosol)
   Genes: WP_091098666.1 or WP_091099329.1 or WP_091102140.1 or WP_091104097.1 or WP_091104183.1 or WP_091105100.1

18. Acetyl-CoA C-acetyltransferase, EC 2.3.1.9
   2 Acetyl-CoA ⇌ Acetoacetyl-CoA + CoA  (cytosol)
   Genes: WP_055502766.1 or WP_055507009.1 or WP_091097817.1 or WP_091098878.1 or WP_091101911.1 or WP_091103350.1 or WP_091103355.1

19. 3-hydroxyacyl-CoA dehydrogenase (acetoacetyl-CoA), EC 1.1.1.35
   Acetoacetyl-CoA + H+ + NADH ⇌ (S)-3-Hydroxybutanoyl-CoA + NAD+  (cytosol)
   Genes: WP_091099329.1 or WP_091102029.1 or WP_091102490.1

20. 3-hydroxyacyl-CoA dehydrogenase (acetoacetyl-CoA), EC 1.1.1.35
   (S)-3-Hydroxybutanoyl-CoA + NAD+ → Acetoacetyl-CoA + H+ + NADH  (cytosol)
   Genes: WP_055505046.1 or WP_091099329.1

21. 3-ketoacyl-CoA thiolase, EC 2.3.1.9
   Acetoacetyl-CoA + CoA → 2 Acetyl-CoA  (cytosol)
   Genes: WP_055502766.1 or WP_091105234.1

22. Acetyl-CoA C-acyltransferase (butanoyl-CoA) (r), EC 2.3.1.9
   Acetyl-CoA + Butanoyl-CoA ⇌ 3-Oxohexanoyl-CoA + CoA  (cytosol)
   Genes: WP_055502766.1 or WP_091097817.1 or WP_091103355.1

23. 3-hydroxyacyl-CoA dehydrogenase (3-oxohexanoyl-CoA), EC 1.1.1.35
   3-Oxohexanoyl-CoA + H+ + NADH ⇌ (S)-3-Hydroxyhexanoyl-CoA + NAD+  (cytosol)
   Genes: WP_091099329.1 or WP_091102029.1 or WP_091102490.1

24. 3-hydroxyacyl-CoA dehydrogenase (3-oxohexanoyl-CoA), EC 1.1.1.35
   (S)-3-Hydroxyhexanoyl-CoA + NAD+ → 3-Oxohexanoyl-CoA + H+ + NADH  (cytosol)
   Genes: WP_055505046.1 or WP_091099329.1

25. Acetyl-CoA C-acyltransferase (hexanoyl-CoA) (r), EC 2.3.1.9
   Acetyl-CoA + Hexanoyl-CoA (n-C6:0CoA) ⇌ 3-Oxooctanoyl-CoA + CoA  (cytosol)
   Genes: WP_055502766.1 or WP_091097817.1 or WP_091103355.1

26. 3-hydroxyacyl-CoA dehydrogenase (3-oxooctanoyl-CoA), EC 1.1.1.35
   3-Oxooctanoyl-CoA + H+ + NADH ⇌ (S)-3-Hydroxyoctanoyl-CoA + NAD+  (cytosol)
   Genes: WP_091099329.1 or WP_091102029.1 or WP_091102490.1

27. 3-hydroxyacyl-CoA dehydrogenase (3-oxooctanoyl-CoA), EC 1.1.1.35
   (S)-3-Hydroxyoctanoyl-CoA + NAD+ → 3-Oxooctanoyl-CoA + H+ + NADH  (cytosol)
   Genes: WP_055505046.1 or WP_091099329.1

28. Acetyl-CoA C-acyltransferase (octanoyl-CoA) (r), EC 2.3.1.9
   Acetyl-CoA + Octanoyl-CoA (n-C8:0CoA) ⇌ 3-Oxodecanoyl-CoA + CoA  (cytosol)
   Genes: WP_055502766.1 or WP_091097817.1 or WP_091103355.1

29. 3-hydroxyacyl-CoA dehydrogenase (3-oxodecanoyl-CoA), EC 1.1.1.35
   3-Oxodecanoyl-CoA + H+ + NADH ⇌ (S)-3-Hydroxydecanoyl-CoA + NAD+  (cytosol)
   Genes: WP_091099329.1 or WP_091102029.1 or WP_091102490.1

30. 3-hydroxyacyl-CoA dehydratase (3-hydroxydecanoyl-CoA), EC 4.2.1.74
   (S)-3-Hydroxydecanoyl-CoA ⇌ Trans-Dec-2-enoyl-CoA + H2O  (cytosol)
   Genes: WP_091098666.1 or WP_091099329.1 or WP_091102140.1 or WP_091104097.1 or WP_091104183.1 or WP_091105100.1

31. Acyl-CoA dehydrogenase (decanoyl-CoA), EC 1.3.99.3
   Decanoyl-CoA (n-C10:0CoA) + FAD ⇌ Trans-Dec-2-enoyl-CoA + FADH2  (cytosol)
   Genes: WP_055501634.1 or WP_055505244.1 or WP_055505691.1 or WP_055506020.1 or WP_055510294.1 or WP_091103104.1 or WP_091105669.1

32. 3-hydroxyacyl-CoA dehydrogenase (3-oxodecanoyl-CoA), EC 1.1.1.35
   (S)-3-Hydroxydecanoyl-CoA + NAD+ → 3-Oxodecanoyl-CoA + H+ + NADH  (cytosol)
   Genes: WP_055505046.1 or WP_091099329.1

33. Acetyl-CoA C-acyltransferase (dodecanoyl-CoA) (r), EC 2.3.1.9
   Acetyl-CoA + Dodecanoyl-CoA (n-C12:0CoA) ⇌ 3-Oxotetradecanoyl-CoA + CoA  (cytosol)
   Genes: WP_055502766.1 or WP_091097817.1 or WP_091103355.1

34. 3-hydroxyacyl-CoA dehydrogenase (3-oxotetradecanoyl-CoA), EC 1.1.1.35
   3-Oxotetradecanoyl-CoA + H+ + NADH ⇌ (S)-3-Hydroxytetradecanoyl-CoA + NAD+  (cytosol)
   Genes: WP_091099329.1 or WP_091102029.1 or WP_091102490.1

35. 3-hydroxyacyl-CoA dehydrogenase (3-oxotetradecanoyl-CoA), EC 1.1.1.35
   (S)-3-Hydroxytetradecanoyl-CoA + NAD+ → 3-Oxotetradecanoyl-CoA + H+ + NADH  (cytosol)
   Genes: WP_055505046.1 or WP_091099329.1

36. Acetyl-CoA C-acyltransferase (tetradecanoyl-CoA) (r), EC 2.3.1.9
   Acetyl-CoA + Tetradecanoyl-CoA (n-C14:0CoA) ⇌ 3-Oxohexadecanoyl-CoA + CoA  (cytosol)
   Genes: WP_055502766.1 or WP_091097817.1 or WP_091103355.1

37. 3-hydroxyacyl-CoA dehydrogenase (3-oxohexadecanoyl-CoA), EC 1.1.1.35
   3-Oxohexadecanoyl-CoA + H+ + NADH ⇌ (S)-3-Hydroxyhexadecanoyl-CoA + NAD+  (cytosol)
   Genes: WP_091099329.1 or WP_091102029.1 or WP_091102490.1

38. 3-hydroxyacyl-CoA dehydrogenase (3-oxohexadecanoyl-CoA), EC 1.1.1.35
   (S)-3-Hydroxyhexadecanoyl-CoA + NAD+ → 3-Oxohexadecanoyl-CoA + H+ + NADH  (cytosol)
   Genes: WP_055505046.1 or WP_091099329.1

39. Acetyl-CoA acyltransferase (hexadecanoyl-CoA), (r)
   3-Oxooctadecanoyl-CoA + CoA ⇌ Acetyl-CoA + Palmitoyl-CoA (n-C16:0CoA)  (cytosol)
   Genes: WP_055502766.1 or WP_091103355.1 or WP_091105234.1

40. Acetyl-CoA carboxylase, EC 6.4.1.2
   Acetyl-CoA + ATP + Bicarbonate → ADP + H+ + Malonyl-CoA + Phosphate  (cytosol)
   Genes: WP_055505846.1 and WP_055506601.1

41. Malonyl-CoA-ACP transacylase, EC 2.3.1.86
   Acyl carrier protein + Malonyl-CoA ⇌ CoA + Malonyl-[acyl-carrier protein]  (cytosol)
   Genes: WP_055506360.1

42. Beta-ketoacyl-ACP synthase, EC 2.3.1.86
   Acetyl-ACP + H+ + Malonyl-[acyl-carrier protein] → Acyl carrier protein + Acetoacetyl-ACP + CO2  (cytosol)
   Genes: WP_055506112.1 or WP_091097480.1 or (WP_055506112.1 and WP_055506223.1)

43. Acetyl-CoA ACP transacylase, EC 2.3.1.86
   Acyl carrier protein + Acetyl-CoA ⇌ Acetyl-ACP + CoA  (cytosol)
   Genes: WP_055506112.1 or WP_055506223.1 or WP_091097480.1 or (WP_055506111.1 and WP_091097480.1)

44. Beta-ketoacyl-ACP synthase (2), EC 2.3.1.180
   Acetyl-CoA + H+ + Malonyl-[acyl-carrier protein] → Acetoacetyl-ACP + CO2 + CoA  (cytosol)
   Genes: WP_055506112.1 or WP_091097480.1 or (WP_055506112.1 and WP_055506223.1)

45. 3-hydroxy-myristoyl-ACP synthesis
   Dodecanoyl-ACP (n-C12:0ACP) + 2 H+ + Malonyl-[acyl-carrier protein] + NADPH → (R)-3-Hydroxytetradecanoyl-[acyl-carrier protein] + Acyl carrier protein + CO2 + NADP+  (cytosol)
   Genes: (WP_055506112.1 and WP_091102238.1) or (WP_055506112.1 and WP_055506223.1 and WP_055507114.1) or (WP_055506112.1 and WP_055506223.1 and WP_091103200.1)

46. Malonyl-ACP decarboxylase, EC 4.1.1.87
   H+ + Malonyl-[acyl-carrier protein] → Acetyl-ACP + CO2  (cytosol)
   Genes: WP_055506112.1 or WP_091097480.1

47. Acetyl-CoA C-acyltransferase (decanoyl-CoA) (r), EC 2.3.1.9
   3-Oxododecanoyl-CoA + CoA → Acetyl-CoA + Decanoyl-CoA (n-C10:0CoA)  (cytosol)
   Genes: WP_055502766.1 or WP_091097817.1 or WP_091103355.1

48. 3-hydroxyacyl-CoA dehydrogenase (3-oxododecanoyl-CoA), EC 1.1.1.35
   3-Oxododecanoyl-CoA + H+ + NADH ⇌ (S)-3-Hydroxydodecanoyl-CoA + NAD+  (cytosol)
   Genes: WP_091099329.1 or WP_091102029.1 or WP_091102490.1

49. 3-hydroxyacyl-CoA dehydrogenase (3-oxododecanoyl-CoA), EC 1.1.1.35
   (S)-3-Hydroxydodecanoyl-CoA + NAD+ → 3-Oxododecanoyl-CoA + H+ + NADH  (cytosol)
   Genes: WP_055505046.1 or WP_091099329.1

50. 3-hydroxyacyl-CoA dehydrogenase (3-oxooctadecanoyl-CoA), peroxisomal, EC 1.1.1.35
   3-Oxooctadecanoyl-CoA + H+ + NADH ⇌ (S)-3-Hydroxyoctadecanoyl-CoA + NAD+  (cytosol)
   Genes: WP_091099329.1 or WP_091102029.1 or WP_091102490.1

51. 3-hydroxyacyl-CoA dehydrogenase (3-oxooctadecanoyl-CoA), EC 1.1.1.35
   (S)-3-Hydroxyoctadecanoyl-CoA + NAD+ → 3-Oxooctadecanoyl-CoA + H+ + NADH  (cytosol)
   Genes: WP_091099329.1

Genes: WP_055502766.1, WP_055507009.1, WP_091097817.1, WP_091098878.1, WP_091101911.1, WP_091103350.1, WP_091103355.1, WP_091105234.1, WP_055505846.1, WP_055506601.1, WP_055501634.1, WP_055505244.1, WP_055505691.1, WP_055506020.1, WP_055510294.1, WP_091103104.1, WP_091105669.1, WP_055506112.1, WP_055506223.1, WP_091097480.1, WP_055506111.1, WP_091098666.1, WP_091102140.1, WP_091104183.1, WP_091105100.1, WP_091099329.1, WP_091104097.1, WP_091102029.1, WP_091102490.1, WP_055505046.1, WP_091102238.1, WP_055507114.1, WP_091103200.1, WP_055506360.1